EMBL GEMs Myxococcus fulvus HW 1: Lipopolysaccharide Biosynthesis / Recycling
Organism: Myxococcus fulvus HW 1
15 reactions and 13 genes.
The model file names no subsystems; reactions are grouped by the subsystem or pathway that their identifiers have in BiGG, VMH, KEGG or MetaCyc, so a group may be only a fragment of its pathway.

- D-Arabinose 5-phosphate + H2O + Phosphoenolpyruvate -> 3-Deoxy-D-manno-octulosonate 8-phosphate + Phosphate in the cytosol. 3-deoxy -D-manno-octulosonic -acid 8-phosphate synthase (EC 2.5.1.55), encoded by WP_013935729.1.
- H2O + 3-Deoxy-D-manno-octulosonate 8-phosphate -> 3-Deoxy-D-manno-2-octulosonate + Phosphate in the cytosol. 3-deoxy-manno-octulosonate-8-phosphatase (EC 3.1.3.45), encoded by WP_013935730.1.
- CTP + 3-Deoxy-D-manno-2-octulosonate -> CMP-3-deoxy-D-manno-octulosonate + Diphosphate in the cytosol. 3-deoxy-manno-octulosonate cytidylyltransferase (EC 2.7.7.38), encoded by WP_043709159.1.
- CMP-3-deoxy-D-manno-octulosonate + 2,3,2'3'-Tetrakis(beta-hydroxymyristoyl)-D-glucosaminyl-1,6-beta-D-glucosamine 1,4'-bisphosphate -> CMP + H+ + KDO-lipid IV(A) in the cytosol. 3-deoxy-D-manno-octulosonic acid transferase (EC 2.4.99.12), encoded by WP_013941273.1.
- CMP-3-deoxy-D-manno-octulosonate + KDO-lipid IV(A) -> CMP + H+ + KDO(2)-lipid IV(A) in the cytosol. 3-deoxy-D-manno-octulosonic acid transferase (EC 2.4.99.13), encoded by WP_013941273.1.
- Dodecanoyl-ACP (n-C12:0ACP) + KDO(2)-lipid IV(A) -> Acyl carrier protein + KDO(2)-lipid IV(A) with laurate in the cytosol. Endotoxin Synthesis (lauroyl transferase) (EC 2.3.1.241), encoded by WP_043709170.1.
- (R)-3-Hydroxytetradecanoyl-[acyl-carrier protein] + UDP-N-acetyl-D-glucosamine <-> Acyl carrier protein + UDP-3-O-(3-hydroxytetradecanoyl)-N-acetylglucosamine in the cytosol. UDP-N-acetylglucosamine acyltransferase (EC 2.3.1.129), encoded by WP_013941287.1.
- H2O + UDP-3-O-(3-hydroxytetradecanoyl)-N-acetylglucosamine -> Acetate + UDP-3-O-(3-hydroxytetradecanoyl)-D-glucosamine in the cytosol. UDP-3-O-acetylglucosamine deacetylase (EC 3.5.1.108), encoded by WP_082207363.1.
- (R)-3-Hydroxytetradecanoyl-[acyl-carrier protein] + UDP-3-O-(3-hydroxytetradecanoyl)-D-glucosamine -> Acyl carrier protein + H+ + UDP-2,3-bis(3-hydroxytetradecanoyl)glucosamine in the cytosol. UDP-3-O-(3-hydroxymyristoyl)glucosamine acyltransferase (EC 2.3.1.191), encoded by WP_013941289.1.
- 2,3-Bis(3-hydroxytetradecanoyl)-beta-D-glucosaminyl 1-phosphate + UDP-2,3-bis(3-hydroxytetradecanoyl)glucosamine -> H+ + Lipid A Disaccharide + UDP in the cytosol. Lipid A disaccaride synthase (EC 2.4.1.182), encoded by WP_013941277.1.
- ATP + Lipid A Disaccharide -> ADP + H+ + 2,3,2'3'-Tetrakis(beta-hydroxymyristoyl)-D-glucosaminyl-1,6-beta-D-glucosamine 1,4'-bisphosphate in the cytosol. Tetraacyldisaccharide 4'kinase (EC 2.7.1.130), encoded by WP_013941270.1.
- H2O + UDP-2,3-bis(3-hydroxytetradecanoyl)glucosamine -> 2 H+ + 2,3-Bis(3-hydroxytetradecanoyl)-beta-D-glucosaminyl 1-phosphate + UMP in the cytosol. UDP-sugar hydrolase (EC 3.6.1.54), encoded by WP_013939979.1.
- KDO(2)-lipid IV(A) with laurate + Myristoyl-ACP (n-C14:0ACP) -> Acyl carrier protein + KDO(2)-lipid (A) in the cytosol. Endotoxin Synthesis (myristoyl transferase) (EC 2.3.1.243), no gene assigned.
- ATP [cytosol] + H2O [cytosol] + KDO(2)-lipid (A) [cytosol] -> ADP [cytosol] + H+ [cytosol] + Phosphate [cytosol] + KDO(2)-lipid (A) [periplasm]. Lipid A transport via ABC system (periplasm), encoded by WP_013935726.1 or WP_013941729.1.
- KDO(2)-lipid (A) [periplasm] -> KDO(2)-lipid (A) [extracellular space]. Lipid A transport via vector (periplasm to extracellular), no gene assigned.

Genes: WP_043709170.1, WP_043709159.1, WP_013935730.1, WP_013935729.1, WP_013935726.1, WP_013941729.1, WP_013941277.1, WP_013941273.1, WP_013941270.1, WP_013941289.1, WP_013941287.1, WP_082207363.1, WP_013939979.1